A KEGG organism pathway
Organism: Temnothorax longispinosus (Eukaryotes > Animals > Insects > Hymenoptera)
Projected from a reference pathway through KEGG orthologs, so not all of it need apply to this organism.
Only part of this genome's gene assignments is listed here.

Reactions:
- GM2 => GM3. GM2 + H2O <=> GM3 + N-Acetyl-D-galactosamine (R06004, EC 3.2.1.52). Catalysed by hexosaminidase: Hexo1 (139811562), 139820664.

Other genes on the map:
- 139816638: MFS transporter, PAT family, solute carrier family 33 (acetyl-CoA transportor), member 1 [K03372; EC 2.3.1.-]

Name of this pathway: Glycosphingolipid biosynthesis - ganglio series - Temnothorax longispinosus
KEGG pathway tln00604
Class: Metabolism > Glycan biosynthesis and metabolism
